Organism: Oryza longistaminata

Inferred computationally, by protein orthology, from the curated rice pathway; names of forms and residue numbers follow that pathway's proteins.

Steps:

1. 3-phosphoshikimate 1-carboxyvinyltransferase
IPPP + FAPP -> geranylgeranyl diphosphate + PPi
Location: plastid stroma
Catalysed by: 3-phosphoshikimate 1-carboxyvinyltransferase, geranylgeranyl diphosphate synthase activity (EC 2.5.1.29)
Where:
  IPPP = isopentenyl diphosphate(3-)
  FAPP = 2-trans,6-trans-farnesyl diphosphate(3-)
  geranylgeranyl diphosphate = 2-trans,6-trans,10-trans-geranylgeranyl diphosphate
  3-phosphoshikimate 1-carboxyvinyltransferase = any of KN539080.1_FG015, KN540732.1_FG003

Participating genes (2): KN539080.1_FG015, KN540732.1_FG003

Pathway: Geranylgeranyldiphosphate biosynthesis II (plastidic)
Plant Reactome R-OLO-1119545; GO: geranylgeranyl diphosphate biosynthetic process (GO:0033386)

Part of: Secondary metabolism